Arginine degradation

Organism: Triticum turgidum
Source: Plant Reactome R-TTU-1119289; GO: obsolete L-arginine catabolic process to proline via ornithine (GO:0010121)

Inferred computationally, by protein orthology, from the curated rice pathway; names of forms and residue numbers follow that pathway's proteins.

Parent pathway: Amino acid biosynthesis

Steps, following the curated links (steps without a link are placed after those that make their inputs):

(1) Conversion of arginine to ornithine
Inputs: H2O + L-Arg
Outputs: Urea + L-Orn
Takes place in: mitochondrial matrix
Enzyme or catalyst: Homologues of Arginase, arginase activity (EC 3.5.3.1)
Where:
  L-Arg = L-argininium(1+)
  L-Orn = L-ornithinium(1+)
  Homologues of Arginase = any of TRITD2Av1G008130, TRITD2Bv1G011270
Leads to: step 2

(2) Conversion of ornithine to glutamate g-semialdehyde
Inputs: L-Orn + 2OG
Outputs: L-Glu5S + L-Glu
Takes place in: mitochondrial matrix
Enzyme or catalyst: Homologues of Ornithine-oxo-acid-transaminase, L-ornithine transaminase activity (EC 2.6.1.13)
Where:
  2OG = 2-oxoglutarate(2-)
  L-Glu5S = L-glutamic 5-semialdehyde zwitterion
  L-Glu = L-glutamate(1-)
  Homologues of Ornithine-oxo-acid-transaminase = any of TRITD5Bv1G192590, TRITD5Av1G198990

(3) Conversion of P5C to L-Pro
Inputs: 1PYR-5COOH + NAD(P)H + H+
Outputs: L-Pro + NAD(P)+
Takes place in: cytosol
Enzyme or catalyst: Homologues of P5C reductase, pyrroline-5-carboxylate reductase activity (EC 1.5.1.2)
Where:
  1PYR-5COOH = (S)-1-pyrroline-5-carboxylate
  L-Pro = L-proline zwitterion
  Homologues of P5C reductase = any of TRITD3Av1G267250, TRITD3Bv1G261720

(4) Conversion of P5C to glutamate
Inputs: 1PYR-5COOH + NAD+
Outputs: NADH + H+ + L-Glu
Takes place in: mitochondrial matrix
Enzyme or catalyst: Homologues of P5C dehydrogenase, L-glutamate gamma-semialdehyde dehydrogenase (NAD+) activity (EC 1.2.1.88)
Where:
  Homologues of P5C dehydrogenase = any of TRITD1Bv1G198180, TRITD1Av1G204000

Members (8): TRITD1Av1G204000, TRITD1Bv1G198180, TRITD2Av1G008130, TRITD2Bv1G011270, TRITD3Av1G267250, TRITD3Bv1G261720, TRITD5Av1G198990, TRITD5Bv1G192590